Protoporphyrin-IX biosynthesis in Streptomyces laurentii

Class: Porphyrin-containing compound metabolism. Proteins placed by automatic annotation (unreviewed entries).

Sub-pathway: 5-aminolevulinate from L-glutamyl-tRNA(Glu)
Step 1 of 2: glutamyl-tRNA reductase (EC 1.2.1.70). Genes: hemA (SLA_3243, A0A160NYY9)
  (S)-4-amino-5-oxopentanoate + tRNA(Glu) + NADP(+) = L-glutamyl-tRNA(Glu) + NADPH + H(+) [RHEA:12344]
Step 2 of 2: glutamate-1-semialdehyde 2,1-aminomutase (EC 5.4.3.8). Genes: hemL (SLA_3219, A0A160P1A7)
  (S)-4-amino-5-oxopentanoate = 5-aminolevulinate [RHEA:14265]

Sub-pathway: coproporphyrinogen-III from 5-aminolevulinate
Step 1 of 4: porphobilinogen synthase (EC 4.2.1.24). Genes: SLA_3240 (A0A160P0C8)
  2 5-aminolevulinate = porphobilinogen + 2 H2O + H(+) [RHEA:24064]
Step 4 of 4: uroporphyrinogen decarboxylase (EC 4.1.1.37). Genes: hemE (SLA_5903, A0A169P7T5)
  uroporphyrinogen III + 4 H(+) = coproporphyrinogen III + 4 CO2 [RHEA:19865]
